# Arginine biosynthesis - Hetaerina americana (American ruby spot damselfly)
KEGG pathway hamr00220
Organism: Hetaerina americana (American ruby spot damselfly) (Eukaryotes > Animals > Insects > other Insecta)
Projected from a reference pathway through KEGG orthologs, so not all of it need apply to this organism.
Class: Metabolism > Amino acid metabolism

Reactions
Ammonia => L-Glutamine. ATP + L-Glutamate + Ammonia <=> ADP + Orthophosphate + L-Glutamine (R00253, EC 6.3.1.2). Catalysed by glutamine synthetase: Gs2 (139690108).
L-Glutamine => Carbamoyl phosphate. 2 ATP + L-Glutamine + HCO3- + H2O <=> 2 ADP + Orthophosphate + L-Glutamate + Carbamoyl phosphate (R00575, EC 6.3.5.5). Catalysed by carbamoyl-phosphate synthase / aspartate carbamoyltransferase / dihydroorotase: r (139695522).
Carbamoyl phosphate => L-Citrulline. Carbamoyl phosphate + L-Ornithine <=> Orthophosphate + L-Citrulline (R01398, EC 2.1.3.3). Catalysed by ornithine carbamoyltransferase: 139691311.
N-Acetylornithine => L-Ornithine. N-Acetylornithine + H2O <=> Acetate + L-Ornithine (R00669, EC 3.5.1.14). Catalysed by aminoacylase: 139691541.
L-Arginine => L-Ornithine + Urea. L-Arginine + H2O <=> L-Ornithine + Urea (R00551, EC 3.5.3.1). Catalysed by arginase: arg (139688055).
L-Glutamate <=> Ammonia. L-Glutamate + NAD+ + H2O <=> 2-Oxoglutarate + Ammonia + NADH + H+ (R00243, EC 1.4.1.3). Catalysed by glutamate dehydrogenase (NAD(P)+): Gdh (139685668), 139686832.
L-Glutamate <=> Ammonia. L-Glutamate + NADP+ + H2O <=> 2-Oxoglutarate + Ammonia + NADPH + H+ (R00248, EC 1.4.1.3). Catalysed by glutamate dehydrogenase (NAD(P)+): Gdh, 139686832.
L-Arginine <=> L-Citrulline. 2 L-Arginine + 4 Oxygen + 3 NADPH + 3 H+ <=> 2 Nitric oxide + 2 L-Citrulline + 3 NADP+ + 4 H2O (R00557, EC 1.14.13.39). Catalysed by nitric-oxide synthase, brain: Nos (139692327).
L-Glutamine => Ammonia. L-Glutamine + H2O <=> L-Glutamate + Ammonia (R00256, EC 3.5.1.2, 6.3.5.5). Catalysed by glutaminase: 139687644, 139687646; carbamoyl-phosphate synthase / aspartate carbamoyltransferase / dihydroorotase: r.
2-Oxoglutarate => L-Glutamate. L-Alanine + 2-Oxoglutarate <=> Pyruvate + L-Glutamate (R00258, EC 2.6.1.2). Catalysed by alanine transaminase: 139699838.
2-Oxoglutarate => L-Glutamate. L-Aspartate + 2-Oxoglutarate <=> Oxaloacetate + L-Glutamate (R00355, EC 2.6.1.1). Catalysed by aspartate aminotransferase, cytoplasmic: Got1 (139687606); aspartate aminotransferase, mitochondrial: Got2 (139693948).
